One subsystem of EMBL GEMs Acinetobacter populi PBJ7, a genome-scale metabolic model of Acinetobacter populi PBJ7: 4 reactions and 2 genes.
The model file names no subsystems; reactions are grouped by the subsystem or pathway that their identifiers have in BiGG, VMH, KEGG or MetaCyc, so a group may be only a fragment of its pathway.

1. Acetyl CoA C acyltransferase  decanoyl CoA, EC 2.3.1.16
   Acetyl-CoA + Decanoyl CoA <=> 3-Oxododecanoyl-CoA + Coenzyme A  (cytosol)

2. Acetyl CoA C acyltransferase  dodecanoyl CoA
   Acetyl-CoA + Dodecanoyl CoA n C120CoA <=> 3-Oxotetradecanoyl-CoA + Coenzyme A  (cytosol)

3. Acyl CoA dehydrogenase  decanoyl CoA, EC 1.1.1, 1.3.99.3
   Nicotinamide adenine dinucleotide + Decanoyl CoA <=> Trans-Dec-2-enoyl-CoA + H+ + Nicotinamide adenine dinucleotide - reduced  (cytosol)
   Genes: WP_087618786.1 or WP_087620891.1

4. Acyl CoA dehydrogenase  dodecanoyl CoA
   Nicotinamide adenine dinucleotide + Dodecanoyl CoA n C120CoA <=> H+ + Nicotinamide adenine dinucleotide - reduced + Trans Dodec 2 enoyl CoA  (cytosol)
   Genes: WP_087618786.1 or WP_087620891.1

Genes: WP_087618786.1, WP_087620891.1

Subsystem: Lipids